One subsystem of AGORA2 Lactobacillus gasseri JV V03, a genome-scale metabolic model of Lactobacillus gasseri JV V03, version 2.01: 4 reactions and 4 genes.
Reactions are grouped by the subsystem they have in other AGORA2 strains.

reaction | equation | compartment | EC | gene rule | PMID
Retinol Dehydrogenase (All-Trans) | NAD+ + All-trans-Retinol ⇌ H+ + NADH + All-trans-Retinal | cytoplasm | 1.1.1.1, 1.1.1.105 | HMPREF0514_RS00010 | -
Retinol Isomerase (11-Cis) | All-trans-Retinol ⇌ 11-cis-retinol | cytoplasm | 5.2.1.7 | WP_003648455.1 | -
Long-Chain-Alcohol O-Fatty-Acyltransferase | Palmitoyl-CoA (n-C16:0CoA) + 11-cis-retinol ⇌ 11-Cis-Retinyl-Palmitate + CoA | cytoplasm | 2.3.1.75, 2.3.1.76, 2.3.1.135 | WP_003648464.1 or HMPREF0514_RS01240 | -
Acyl-CoA:retinol O-acyltransferase | Acyl coenzyme A + All-trans-Retinol ⇌ Retinyl Ester + CoA + H+ | cytoplasm | - | WP_003648464.1 or HMPREF0514_RS01240 | -

Genes: WP_003648464.1, HMPREF0514_RS01240, HMPREF0514_RS00010, WP_003648455.1

Subsystem: Vitamin A metabolism